Pathway: Valine, leucine and isoleucine biosynthesis - Algirhabdus cladophorae
KEGG pathway acld00290
Organism: Algirhabdus cladophorae (Prokaryotes > Bacteria > Alphaproteobacteria > Algirhabdus)
The steps and any description are KEGG's general ones. This genome's genes are matched to them by orthology.
Only part of this genome's gene assignments is listed here.
Class: Metabolism > Amino acid metabolism

Valine/isoleucine biosynthesis, pyruvate => valine / 2-oxobutanoate => isoleucine (module M00019, complete in this genome)
1. Pyruvate => (S)-2-Acetolactate. (S)-2-Acetolactate + CO2 <=> 2 Pyruvate (R00226, EC 2.2.1.6). Catalysed by acetolactate synthase I/III small subunit: ilvN (ACIRQ6_06225).
2. (S)-2-Acetolactate <=> 3-Hydroxy-3-methyl-2-oxobutanoic acid (R05071, EC 1.1.1.86). Catalysed by ketol-acid reductoisomerase: ilvC (ACIRQ6_11665).
3. 3-Hydroxy-3-methyl-2-oxobutanoic acid <=> (R)-2,3-Dihydroxy-3-methylbutanoate. (R)-2,3-Dihydroxy-3-methylbutanoate + NADP+ <=> 3-Hydroxy-3-methyl-2-oxobutanoic acid + NADPH + H+ (R04440, EC 1.1.1.86). Catalysed by ketol-acid reductoisomerase: ilvC.
- Alternative to steps 2-3: (S)-2-Acetolactate => (R)-2,3-Dihydroxy-3-methylbutanoate. (R)-2,3-Dihydroxy-3-methylbutanoate + NADP+ <=> (S)-2-Acetolactate + NADPH + H+ (R04439, EC 1.1.1.86). Catalysed by ketol-acid reductoisomerase: ilvC.
4. (R)-2,3-Dihydroxy-3-methylbutanoate => 3-Methyl-2-oxobutanoic acid. (R)-2,3-Dihydroxy-3-methylbutanoate <=> 3-Methyl-2-oxobutanoic acid + H2O (R04441, EC 4.2.1.9). Catalysed by dihydroxy-acid dehydratase: ilvD (ACIRQ6_15705).
5. 3-Methyl-2-oxobutanoic acid => L-Valine. Reaction R01214.
6. New starting compound: 2-Oxobutanoate => (S)-2-Aceto-2-hydroxybutanoate. Pyruvate + 2-Oxobutanoate <=> (S)-2-Aceto-2-hydroxybutanoate + CO2 (R08648, EC 2.2.1.6). Catalysed by acetolactate synthase I/III small subunit: ilvN.
7. (S)-2-Aceto-2-hydroxybutanoate <=> (R)-3-Hydroxy-3-methyl-2-oxopentanoate (R05069, EC 1.1.1.86). Catalysed by ketol-acid reductoisomerase: ilvC.
8. (R)-3-Hydroxy-3-methyl-2-oxopentanoate <=> (R)-2,3-Dihydroxy-3-methylpentanoate. (R)-2,3-Dihydroxy-3-methylpentanoate + NADP+ <=> (R)-3-Hydroxy-3-methyl-2-oxopentanoate + NADPH + H+ (R05068, EC 1.1.1.86). Catalysed by ketol-acid reductoisomerase: ilvC.
9. (R)-2,3-Dihydroxy-3-methylpentanoate => (S)-3-Methyl-2-oxopentanoic acid. (R)-2,3-Dihydroxy-3-methylpentanoate <=> (S)-3-Methyl-2-oxopentanoic acid + H2O (R05070, EC 4.2.1.9). Catalysed by dihydroxy-acid dehydratase: ilvD.
10. (S)-3-Methyl-2-oxopentanoic acid => L-Isoleucine. Reaction R02199.

Leucine biosynthesis, 2-oxoisovalerate => 2-oxoisocaproate (module M00432, complete in this genome)
1. 3-Methyl-2-oxobutanoic acid + Acetyl-CoA => alpha-Isopropylmalate. Reaction R01213.
2. alpha-Isopropylmalate <=> (2R,3S)-3-Isopropylmalate. alpha-Isopropylmalate <=> 2-Isopropylmaleate + H2O (R03968, EC 4.2.1.33). Catalysed by 3-isopropylmalate/(R)-2-methylmalate dehydratase large subunit: leuC (ACIRQ6_16030); 3-isopropylmalate/(R)-2-methylmalate dehydratase small subunit: leuD (ACIRQ6_16025). Then: (2R,3S)-3-Isopropylmalate <=> 2-Isopropylmaleate + H2O (R04001, EC 4.2.1.33). Catalysed by 3-isopropylmalate/(R)-2-methylmalate dehydratase large subunit: leuC; 3-isopropylmalate/(R)-2-methylmalate dehydratase small subunit: leuD.
3. (2R,3S)-3-Isopropylmalate => 4-Methyl-2-oxopentanoate. Reaction R04426 then R01652.

Further reactions
- (R)-2-Methylmalate => 2-Methylmaleate. (R)-2-Methylmalate <=> 2-Methylmaleate + H2O (R03896, EC 4.2.1.35). Catalysed by 3-isopropylmalate/(R)-2-methylmalate dehydratase large subunit: leuC; 3-isopropylmalate/(R)-2-methylmalate dehydratase small subunit: leuD.
- 2-Methylmaleate => D-erythro-3-Methylmalate. 2-Methylmaleate + H2O <=> D-erythro-3-Methylmalate (R03898, EC 4.2.1.35). Catalysed by 3-isopropylmalate/(R)-2-methylmalate dehydratase large subunit: leuC; 3-isopropylmalate/(R)-2-methylmalate dehydratase small subunit: leuD.

Modules complete in this genome
- Valine/isoleucine biosynthesis, pyruvate => valine / 2-oxobutanoate => isoleucine (M00019)
- Isoleucine biosynthesis, threonine => 2-oxobutanoate => isoleucine (M00570)
- Leucine biosynthesis, 2-oxoisovalerate => 2-oxoisocaproate (M00432)
